UMP biosynthesis via salvage pathway in Clostridium senegalense

Class: Pyrimidine metabolism. Proteins placed by automatic annotation (unreviewed entries).

Sub-pathway: UMP from uracil
Step 1 of 1: uracil phosphoribosyltransferase (EC 2.4.2.9). Genes: upp (G3M99_04250, A0A6M0H0G5)
  UMP + diphosphate = 5-phospho-alpha-D-ribose 1-diphosphate + uracil [RHEA:13017]

Sub-pathway: UMP from uridine
Step 1 of 1: uridine/cytidine kinase (EC 2.7.1.48). Genes: udk (G3M99_02990, A0A6M0GZ27)
  uridine + ATP = UMP + ADP + H(+) [RHEA:16825]
  cytidine + ATP = CMP + ADP + H(+) [RHEA:24674]
